C3h9orf78
Organism: Rattus norvegicus (translated from human by orthology)
Evidence: text mining, prediction, high-throughput screens or automatic expansion of pathway diagrams; not curated as such by hand
Identifier: A0A096MJX5

Text-mined or predicted regulation:
- A6IP60 acts on C3h9orf78 [NetworKIN; PMID 17570479]
- A6KM34 acts on C3h9orf78 [NetworKIN; PMID 17570479]
- Csnk1d (Casein kinase I isoform delta) acts on C3h9orf78 [NetworKIN; PMID 17570479]
- F7FJ32 acts on C3h9orf78 [NetworKIN; PMID 17570479]
- Rps6ka5 acts on C3h9orf78 [NetworKIN; PMID 17570479]
- Transcription factors without a cited paper, each regulates transcription of C3h9orf78: A6HTZ6, Sin3a [ENCODE-proximal]